# RNA processing > messenger ribonucleoparticle (mRNP) export > TREX/THO mRNP trafficking complex > mRNA export adaptor activities > mRNA-binding adaptor (ALY/Tho4)

Organism: Lupinus albus
Source: MapMan bin assignment (PLAZA 5.0)

Genes assigned to this bin (6):
- Lalb_Chr04g0251381
- Lalb_Chr10g0091751
- Lalb_Chr14g0375041
- Lalb_Chr15g0084911
- Lalb_Chr18g0053451
- Lalb_Chr24g0394231

Identifier: 16.10.1.2.1
Parent bin: RNA processing > messenger ribonucleoparticle (mRNP) export > TREX/THO mRNP trafficking complex > mRNA export adaptor activities
